One subsystem of EMBL GEMs Corynebacterium singulare IBS B52218, a genome-scale metabolic model of Corynebacterium singulare IBS B52218: 6 reactions and 6 genes.
The model file names no subsystems; reactions are grouped by the subsystem or pathway that their identifiers have in BiGG, VMH, KEGG or MetaCyc, so a group may be only a fragment of its pathway.

reaction | equation | compartment | EC | gene rule | PMID
Aldehyde dehydrogenase  formaldehyde  NAD | Formaldehyde + H2O + NAD+ → Formate + 2 H+ + NADH | cytosol | 1.2.1.46 | WP_042529041.1 or WP_042530576.1 or WP_042532885.1 | -
BMNMSHS | Mycothiol (reduced) + Bimane → 2 H+ + Bimane conjugated mycothiol (mtb) | cytosol | - | - | -
Cys-1D-myo-inositol 2-deoxy-D-glucopyranoside synthase | ATP + L-Cysteine + 1D-myo-inositol 2-deoxy-D-glucopyranoside → AMP + 2 H+ + Diphosphate + Cys-1D-myo-inositol 2-deoxy-D-glucopyranoside | cytosol | - | WP_042530826.1 | -
Formyl coa hydrolase | Formyl-CoA + H2O → CoA + Formate + H+ | cytosol | 3.1.2.10 | WP_042531120.1 | -
MYCTR | NADP+ + 2 Mycothiol (reduced) ⇌ H+ + NADPH + Mycothiol (oxidized - dimer) | cytosol | - | WP_042531339.1 | -
MYCTR2 | Oxidized glutathione + 2 Mycothiol (reduced) ⇌ 2 Reduced glutathione + Mycothiol (oxidized - dimer) | cytosol | - | WP_042531339.1 | -

Genes: WP_042529041.1, WP_042530576.1, WP_042532885.1, WP_042530826.1, WP_042531120.1, WP_042531339.1

Subsystem: Redox Metabolism